L-serine biosynthesis in Gillisella taibaishanensis

Class: Amino-acid biosynthesis. Proteins placed by automatic annotation (unreviewed entries).

Sub-pathway: L-serine from 3-phospho-D-glycerate
Step 1 of 3: phosphoglycerate dehydrogenase (EC 1.1.1.95). Genes: BJF91_21195 (A0A1Q9A4P9)
  (2R)-3-phosphoglycerate + NAD(+) = 3-phosphooxypyruvate + NADH + H(+) [RHEA:12641]
Step 2 of 3: phosphoserine transaminase (EC 2.6.1.52). Genes: BJF91_21200 (A0A1Q9A4Q5)
  O-phospho-L-serine + 2-oxoglutarate = 3-phosphooxypyruvate + L-glutamate [RHEA:14329]
Step 3 of 3: phosphoserine phosphatase (EC 3.1.3.3). Genes: BJF91_18565 (A0A1Q9A3D1)
  O-phospho-D-serine + H2O = D-serine + phosphate [RHEA:24873]
  O-phospho-L-serine + H2O = L-serine + phosphate [RHEA:21208]
